EMBL GEMs Oceanobacter kriegii DSM 6294: Pyruvate metabolism
Organism: Oceanobacter kriegii DSM 6294
11 reactions and 12 genes.
The model file names no subsystems; reactions are grouped by the subsystem or pathway that their identifiers have in BiGG, VMH, KEGG or MetaCyc, so a group may be only a fragment of its pathway.

1. Acetate kinase (ACKr), EC 2.7.2.15
   Acetate + ATP <-> Acetyl phosphate + ADP  (cytosol)
   Genes: WP_028292992.1 or WP_051218976.1

2. Phosphotransacetylase (PTAr), EC 2.3.1.8
   Acetyl-CoA + Phosphate <-> Acetyl phosphate + CoA  (cytosol)
   Genes: WP_084644915.1

3. Acetyl-CoA synthetase (ACS), EC 6.2.1.1
   Acetate + ATP + CoA -> Acetyl-CoA + AMP + Diphosphate  (cytosol)
   Genes: WP_028293104.1

4. Succinyl-CoA:acetate CoA transferase (SUCOAACTr), EC 2.8.3.18
   Acetate + Succinyl-CoA <-> Acetyl-CoA + Succinate  (cytosol)
   Genes: WP_028294565.1

5. Aldose reductase (acetol) (ALR3)
   Acetol + H+ + NADPH -> (S)-Propane-1,2-diol + NADP+  (cytosol)

6. (S)-Malate:(acceptor) oxidoreductase (DMALRED), EC 1.1.5.4
   FAD + L-Malate -> FADH2 + Oxaloacetate  (cytosol)
   Genes: WP_084645196.1

7. Oxaloacetate decarboxylase (OAADC), EC 4.1.1.3
   H+ + Oxaloacetate -> CO2 + Pyruvate  (cytosol)
   Genes: WP_028293944.1 or WP_036535036.1

8. D-lactate dehydrogenase (LDH_D), EC 1.1.1.28
   D-Lactate + NAD+ <-> H+ + NADH + Pyruvate  (cytosol)

9. Lactate racemase (LacR), EC 5.1.2.1
   L-Lactate <-> D-Lactate  (cytosol)

10. Alcohol dehydrogenase  reverse rxn  acetaldehyde   ethanol (ALCD2ir), EC 1.1.1.71
   Acetaldehyde + H+ + NADH -> Ethanol + NAD+  (cytosol)
   Genes: WP_028293363.1

11. Alcohol dehydrogenase (ethanol) (ALCD2x), EC 1.1.1.71
   Ethanol + NAD+ <-> Acetaldehyde + H+ + NADH  (cytosol)
   Genes: WP_028292625.1 or WP_028293363.1 or WP_028294477.1 or WP_028295065.1